Organism: Oryza punctata
Source: PlantRegMap
Method: promoter scan with the factor's binding motif, no further support

Genes with the motif in their promoter (144):
OPUNC06G15030, OPUNC10G00420, OPUNC02G29880, OPUNC03G34730, OPUNC02G31990, OPUNC04G23530, EPlOPUG00000003901, EPlOPUG00000003693, OPUNC10G09110, OPUNC02G05820, OPUNC01G03620, OPUNC02G27470, EPlOPUG00000005156, OPUNC01G26740, EPlOPUG00000004675, EPlOPUG00000004027, EPlOPUG00000002554, EPlOPUG00000004114, OPUNC12G01260, OPUNC08G11040, OPUNC12G14180, OPUNC01G20540, OPUNC07G02290, OPUNC04G14540, EPlOPUG00000001143,
OPUNC12G08890, OPUNC10G07200, OPUNC02G23270, OPUNC02G25350, EPlOPUG00000003659, OPUNC08G21860, OPUNC06G21750, OPUNC04G27790, OPUNC12G11220, OPUNC03G16910, EPlOPUG00000003685, OPUNC01G26530, OPUNC01G31720, OPUNC03G17330, OPUNC01G07340, EPlOPUG00000000793, OPUNC11G19310, OPUNC02G07280, OPUNC05G00800, OPUNC07G02930, OPUNC08G17340, EPlOPUG00000004321, OPUNC01G13610, EPlOPUG00000003875, OPUNC06G16150,
OPUNC08G04740, EPlOPUG00000004676, OPUNC01G06060, OPUNC11G02200, OPUNC06G06430, OPUNC12G16230, OPUNC06G23640, OPUNC10G14420, OPUNC01G11930, OPUNC02G10310, OPUNC05G12000, OPUNC02G28280, OPUNC08G09550, OPUNC02G34770, OPUNC08G10790, OPUNC06G21540, OPUNC10G02930, EPlOPUG00000000795, OPUNC03G33210, OPUNC12G10520, EPlOPUG00000001713, OPUNC02G24500, EPlOPUG00000000345, EPlOPUG00000004113, OPUNC01G39840,
OPUNC02G34760, OPUNC03G23910, OPUNC02G05090, OPUNC03G36710, OPUNC01G31940, OPUNC02G20950, EPlOPUG00000004795, OPUNC12G04570, OPUNC04G07120, OPUNC11G12210, OPUNC10G08990, OPUNC07G02920, OPUNC03G15140, OPUNC10G04890, OPUNC03G02770, OPUNC03G01980, OPUNC06G10520, OPUNC01G32880, EPlOPUG00000001718, OPUNC06G09120, EPlOPUG00000002337, OPUNC08G10370, OPUNC01G04840, EPlOPUG00000003684, OPUNC04G25620,
OPUNC01G04440, OPUNC09G05690, EPlOPUG00000002671, EPlOPUG00000004363, EPlOPUG00000002338, OPUNC04G11070, OPUNC01G09040, OPUNC01G09440, OPUNC03G11570, OPUNC07G15200, OPUNC06G22680, OPUNC03G09850, OPUNC01G41660, EPlOPUG00000004209, OPUNC10G16810, OPUNC09G04980, OPUNC02G23230, EPlOPUG00000001889, OPUNC05G00770, EPlOPUG00000000347, OPUNC08G07560, OPUNC02G18400, OPUNC04G28390, OPUNC03G27580, OPUNC09G18400,
OPUNC01G29270, OPUNC12G09310, OPUNC04G16630, EPlOPUG00000004112, OPUNC02G32880, OPUNC11G04890, OPUNC10G15610, EPlOPUG00000000346, OPUNC06G22770, OPUNC05G18540, OPUNC07G16230, OPUNC05G20080, EPlOPUG00000003226, EPlOPUG00000000582, OPUNC07G22420, OPUNC04G07130, OPUNC02G19470, OPUNC12G07780, OPUNC02G03030

Regulon: OPUNC03G37170 targets
